Urea degradation in Mycobacterium helveticum

Class: Nitrogen metabolism. Proteins placed by automatic annotation (unreviewed entries).

Sub-pathway: CO(2) and NH(3) from urea (urease route)
Step 1 of 1: urease (EC 3.5.1.5). Genes: ureB (FPZ47_02330, A0A557Y0I9), ureA (FPZ47_02325, A0A557Y0L5), ureC (FPZ47_02335, A0A557Y0L7)
  urea + 2 H2O + H(+) = hydrogencarbonate + 2 NH4(+) [RHEA:20557]
